Organism: Citrus clementina
Source: MapMan bin assignment (PLAZA 5.0)

Genes assigned to this bin (1):
- LOC18039060 (WD repeat-containing protein 3)

MapMan bin: Protein biosynthesis > ribosome biogenesis > small ribosomal subunit (SSU) > SSU processome > pre-40S ribosomal subunit nuclear assembly > UtpB module > assembly factor (UTP12)
Identifier: 17.1.3.2.1.3.3
Parent bin: Protein biosynthesis > ribosome biogenesis > small ribosomal subunit (SSU) > SSU processome > pre-40S ribosomal subunit nuclear assembly > UtpB module
